A KEGG organism pathway
Organism: Streptomyces cyaneofuscatus (Prokaryotes > Bacteria > Actinomycetota > Streptomyces)
Genes are placed on KEGG's reference pathway by orthology. The organism may not use every step.

Reactions:
* 5-Fluoromuconolactone => 2-Maleylacetate. 5-Fluoromuconolactone + H2O <=> 2-Maleylacetate + Hydrofluoric acid (R08120, EC 3.1.1.45). Catalysed by carboxymethylenebutenolidase: R2B67_11380.
* 4-Fluoromuconolactone => 2-Maleylacetate. 4-Fluoromuconolactone + H2O <=> 2-Maleylacetate + Hydrofluoric acid (R08121, EC 3.1.1.45). Catalysed by carboxymethylenebutenolidase: R2B67_11380.

The pathway described above: Fluorobenzoate degradation - Streptomyces cyaneofuscatus
KEGG pathway scye00364
Class: Metabolism > Xenobiotics biodegradation and metabolism
